13616 (GEMsforTrophicLevels): Bile acid recycling
Organism: Monodelphis domestica
33 reactions and 19 genes.

1. Steryl-Sulfatase, EC 3.1.6.2
   H2O + sulfoglycolithocholate -> glycolithocholate + H+ + sulfate  (cytosol)
   Genes: STS or ENSMODG00000023294
   Evidence: PMID 1606923, 10049998

2. HMR_1848, EC 6.2.1.7
   AMP + choloyl-CoA + PPi <-> ATP + cholate + CoA  (endoplasmic reticulum)
   Genes: SLC27A2 or SLC27A5
   Evidence: PMID 10749848, 10884298, 438652

3. HMR_1875
   cholate [extracellular] + GSH [cytosol] + HCO3- [cytosol] <-> cholate [cytosol] + GSH [extracellular] + HCO3- [extracellular]
   Genes: SLC7A9 or SLCO1A2 or LOC100011628 or LOC100618576 or LOC100011666
   Evidence: PMID 11076394, 11076396, 14579113

4. HMR_1880
   cholate [extracellular] + glutathionyl-leukotriene C4 [cytosol] + HCO3- [cytosol] <-> cholate [cytosol] + glutathionyl-leukotriene C4 [extracellular] + HCO3- [extracellular]
   Genes: SLC7A9 or SLCO1A2 or LOC100011628 or LOC100618576 or LOC100011666
   Evidence: PMID 11076394, 11076396, 14579113

5. HMR_1881
   cholate [extracellular] + HCO3- [cytosol] + S-glutathionyl-2-4-dinitrobenzene [cytosol] <-> cholate [cytosol] + HCO3- [extracellular] + S-glutathionyl-2-4-dinitrobenzene [extracellular]
   Genes: SLC7A9 or SLCO1A2 or LOC100011628 or LOC100618576 or LOC100011666
   Evidence: PMID 11076394, 11076396, 14579113

6. HMR_1882
   cholate [extracellular] + HCO3- [cytosol] + S-glutathionyl-ethacrynic acid [cytosol] <-> cholate [cytosol] + HCO3- [extracellular] + S-glutathionyl-ethacrynic acid [extracellular]
   Genes: SLC7A9 or SLCO1A2 or LOC100011628 or LOC100618576 or LOC100011666
   Evidence: PMID 11076394, 11076396, 14579113

7. HMR_1876
   glycocholate [extracellular] + GSH [cytosol] + HCO3- [cytosol] <-> glycocholate [cytosol] + GSH [extracellular] + HCO3- [extracellular]
   Genes: SLC7A9 or SLCO1A2 or LOC100011628 or LOC100618576 or LOC100011666
   Evidence: PMID 11076394, 11076396, 14579113

8. HMR_1868
   ATP [cytosol] + glycocholate [cytosol] + H2O [cytosol] -> ADP [cytosol] + glycocholate [extracellular] + H+ [cytosol] + Pi [cytosol]
   Genes: ABCB11 or ABCC4 or ABCC3 or SLC51A or ABCC11 or SLC51B
   Evidence: PMID 12663868, 17404808, 11076396

9. HMR_1862
   glycocholate [extracellular] + Na+ [extracellular] -> glycocholate [cytosol] + Na+ [cytosol]
   Genes: SLC10A2 or SLC10A1
   Evidence: PMID 15297262

10. HMR_1883
   glutathionyl-leukotriene C4 [cytosol] + glycocholate [extracellular] + HCO3- [cytosol] <-> glutathionyl-leukotriene C4 [extracellular] + glycocholate [cytosol] + HCO3- [extracellular]
   Genes: SLC7A9 or SLCO1A2 or LOC100011628 or LOC100618576 or LOC100011666
   Evidence: PMID 11076394, 11076396, 14579113

11. HMR_1886
   chenodiol [extracellular] + glutathionyl-leukotriene C4 [cytosol] + HCO3- [cytosol] <-> chenodiol [cytosol] + glutathionyl-leukotriene C4 [extracellular] + HCO3- [extracellular]
   Genes: SLC7A9 or SLCO1A2 or LOC100011628 or LOC100618576 or LOC100011666
   Evidence: PMID 11076394, 11076396, 14579113

12. HMR_1853
   ATP [cytosol] + chenodiol [cytosol] + H2O [cytosol] -> ADP [cytosol] + chenodiol [extracellular] + H+ [cytosol] + Pi [cytosol]
   Genes: ABCC2 or ABCC1
   Evidence: PMID 14716480, 15209530, 15297262

13. HMR_1864
   chenodiol [extracellular] + 2 Na+ [extracellular] -> chenodiol [cytosol] + 2 Na+ [cytosol]
   Genes: SLC10A2 or SLC10A1
   Evidence: PMID 11076396, 11819755, 17404808, 6384004

14. HMR_1887
   chenodiol [extracellular] + HCO3- [cytosol] + S-glutathionyl-2-4-dinitrobenzene [cytosol] <-> chenodiol [cytosol] + HCO3- [extracellular] + S-glutathionyl-2-4-dinitrobenzene [extracellular]
   Genes: SLC7A9 or SLCO1A2 or LOC100011628 or LOC100618576 or LOC100011666
   Evidence: PMID 11076394, 11076396, 14579113

15. HMR_1888
   chenodiol [extracellular] + HCO3- [cytosol] + S-glutathionyl-ethacrynic acid [cytosol] <-> chenodiol [cytosol] + HCO3- [extracellular] + S-glutathionyl-ethacrynic acid [extracellular]
   Genes: SLC7A9 or SLCO1A2 or LOC100011628 or LOC100618576 or LOC100011666
   Evidence: PMID 11076394, 11076396, 14579113

16. HMR_1877
   GSH [cytosol] + HCO3- [cytosol] + taurocholate [extracellular] <-> GSH [extracellular] + HCO3- [extracellular] + taurocholate [cytosol]
   Genes: SLC7A9 or SLCO1A2 or LOC100011628 or LOC100618576 or LOC100011666
   Evidence: PMID 11076394, 11076396, 14579113

17. HMR_1879
   GSH [cytosol] + HCO3- [cytosol] + taurochenodeoxycholate [extracellular] <-> GSH [extracellular] + HCO3- [extracellular] + taurochenodeoxycholate [cytosol]
   Genes: SLC7A9 or SLCO1A2 or LOC100011628 or LOC100618576 or LOC100011666
   Evidence: PMID 11076394, 11076396, 14579113

18. HMR_1884
   glycocholate [extracellular] + HCO3- [cytosol] + S-glutathionyl-2-4-dinitrobenzene [cytosol] <-> glycocholate [cytosol] + HCO3- [extracellular] + S-glutathionyl-2-4-dinitrobenzene [extracellular]
   Genes: SLC7A9 or SLCO1A2 or LOC100011628 or LOC100618576 or LOC100011666
   Evidence: PMID 11076394, 11076396, 14579113

19. HMR_1885
   glycocholate [extracellular] + HCO3- [cytosol] + S-glutathionyl-ethacrynic acid [cytosol] <-> glycocholate [cytosol] + HCO3- [extracellular] + S-glutathionyl-ethacrynic acid [extracellular]
   Genes: SLC7A9 or SLCO1A2 or LOC100011628 or LOC100618576 or LOC100011666
   Evidence: PMID 11076394, 11076396, 14579113

20. HMR_1889
   glutathionyl-leukotriene C4 [cytosol] + HCO3- [cytosol] + taurocholate [extracellular] <-> glutathionyl-leukotriene C4 [extracellular] + HCO3- [extracellular] + taurocholate [cytosol]
   Genes: SLC7A9 or SLCO1A2 or LOC100011628 or LOC100618576 or LOC100011666
   Evidence: PMID 11076394, 11076396, 14579113

21. HMR_1892
   glutathionyl-leukotriene C4 [cytosol] + HCO3- [cytosol] + taurochenodeoxycholate [extracellular] <-> glutathionyl-leukotriene C4 [extracellular] + HCO3- [extracellular] + taurochenodeoxycholate [cytosol]
   Genes: SLC7A9 or SLCO1A2 or LOC100011628 or LOC100618576 or LOC100011666
   Evidence: PMID 11076394, 11076396, 14579113

22. HMR_1890
   HCO3- [cytosol] + S-glutathionyl-2-4-dinitrobenzene [cytosol] + taurocholate [extracellular] <-> HCO3- [extracellular] + S-glutathionyl-2-4-dinitrobenzene [extracellular] + taurocholate [cytosol]
   Genes: SLC7A9 or SLCO1A2 or LOC100011628 or LOC100618576 or LOC100011666
   Evidence: PMID 11076394, 11076396, 14579113

23. HMR_1891
   HCO3- [cytosol] + S-glutathionyl-ethacrynic acid [cytosol] + taurocholate [extracellular] <-> HCO3- [extracellular] + S-glutathionyl-ethacrynic acid [extracellular] + taurocholate [cytosol]
   Genes: SLC7A9 or SLCO1A2 or LOC100011628 or LOC100618576 or LOC100011666
   Evidence: PMID 11076394, 11076396, 14579113

24. HMR_1893
   HCO3- [cytosol] + S-glutathionyl-2-4-dinitrobenzene [cytosol] + taurochenodeoxycholate [extracellular] <-> HCO3- [extracellular] + S-glutathionyl-2-4-dinitrobenzene [extracellular] + taurochenodeoxycholate [cytosol]
   Genes: SLC7A9 or SLCO1A2 or LOC100011628 or LOC100618576 or LOC100011666
   Evidence: PMID 11076394, 11076396, 14579113

25. HMR_1894
   HCO3- [cytosol] + S-glutathionyl-ethacrynic acid [cytosol] + taurochenodeoxycholate [extracellular] <-> HCO3- [extracellular] + S-glutathionyl-ethacrynic acid [extracellular] + taurochenodeoxycholate [cytosol]
   Genes: SLC7A9 or SLCO1A2 or LOC100011628 or LOC100618576 or LOC100011666
   Evidence: PMID 11076394, 11076396, 14579113

26. HMR_1872
   ATP [cytosol] + H2O [cytosol] + taurochenodeoxycholate [cytosol] -> ADP [cytosol] + H+ [cytosol] + Pi [cytosol] + taurochenodeoxycholate [extracellular]
   Genes: ABCC1 or ABCB11 or ABCC4 or ABCC3 or SLC51A or SLC51B
   Evidence: PMID 12663868, 17404808, 11076396

27. HMR_1866
   2 Na+ [extracellular] + taurochenodeoxycholate [extracellular] -> 2 Na+ [cytosol] + taurochenodeoxycholate [cytosol]
   Genes: SLC10A2 or SLC10A1
   Evidence: PMID 11076396, 11819755, 17404808, 6384004

28. HMR_1870
   ATP [cytosol] + H2O [cytosol] + taurocholate [cytosol] -> ADP [cytosol] + H+ [cytosol] + Pi [cytosol] + taurocholate [extracellular]
   Genes: ABCB11 or ABCC4 or ABCC3 or SLC51A or ABCC11 or SLC51B
   Evidence: PMID 12663868, 17404808, 11076396

29. HMR_1865
   2 Na+ [extracellular] + taurocholate [extracellular] -> 2 Na+ [cytosol] + taurocholate [cytosol]
   Genes: SLC10A2 or SLC10A1
   Evidence: PMID 11076396, 11819755, 17404808, 6384004

30. HMR_1863
   glycocholate [extracellular] + 2 Na+ [extracellular] -> glycocholate [cytosol] + 2 Na+ [cytosol]
   Genes: SLC10A2 or SLC10A1
   Evidence: PMID 11076396, 11819755, 17404808, 6384004

31. HMR_1896
   ATP [cytosol] + bilirubin-bisglucuronoside [cytosol] + H2O [cytosol] -> ADP [cytosol] + bilirubin-bisglucuronoside [extracellular] + H+ [cytosol] + Pi [cytosol]
   Genes: ABCC2 or ABCC1 or ABCC3
   Evidence: PMID 16983557, 16847695

32. HMR_1867
   glycochenodeoxycholate [extracellular] + 2 Na+ [extracellular] -> glycochenodeoxycholate [cytosol] + 2 Na+ [cytosol]
   Genes: SLC10A2 or SLC10A1
   Evidence: PMID 11076396, 11819755, 17404808, 6384004

33. HMR_1874
   ATP [cytosol] + glycochenodeoxycholate [cytosol] + H2O [cytosol] -> ADP [cytosol] + glycochenodeoxycholate [extracellular] + H+ [cytosol] + Pi [cytosol]
   Genes: ABCB11 or ABCC4 or ABCC3 or SLC51A or SLC51B
   Evidence: PMID 12663868, 17404808, 11076396